GMP biosynthesis in Pseudotabrizicola alkalilacus

Class: Purine metabolism. Proteins placed by automatic annotation (unreviewed entries).

Sub-pathway: GMP from XMP (L-Gln route)
Step 1 of 1: GMP synthase (glutamine-hydrolyzing) (EC 6.3.5.2). Genes: guaA (D1012_07040, A0A411Z3R2)
  XMP + L-glutamine + ATP + H2O = GMP + L-glutamate + AMP + diphosphate + 2 H(+) [RHEA:11680]
